MapMan bin: Cell cycle organisation > DNA replication > preinitiation > MCM replicative DNA helicase complex > component MCM2
Species: Phyllostachys edulis
Database: MapMan bin assignment (PLAZA 5.0)
Identifier: 13.2.1.2.1
Parent bin: Cell cycle organisation > DNA replication > preinitiation > MCM replicative DNA helicase complex

Genes assigned to this bin (2):
- PH02Gene35441
- PH02Gene33706
